MapMan bin: RNA processing > pre-mRNA splicing > spliceosome-associated non-snRNP MOS4-associated complex (MAC) > recruitment to spliceosome
Species: Oryza sativa Kitaake
Database: MapMan bin assignment (PLAZA 5.0)
Identifier: 16.2.5.3
Parent bin: RNA processing > pre-mRNA splicing > spliceosome-associated non-snRNP MOS4-associated complex (MAC)
Child terms with annotated genes: RNA processing > pre-mRNA splicing > spliceosome-associated non-snRNP MOS4-associated complex (MAC) > recruitment to spliceosome > arginine methyltransferase (PRMT5/CAU1) (1)

RNA processing > pre-mRNA splicing > spliceosome-associated non-snRNP MOS4-associated complex (MAC) > recruitment to spliceosome > arginine methyltransferase (PRMT5/CAU1) (1):
OsKitaake02g032100
